Triacylglycerol degradation in Octopus sinensis

Class: Glycerolipid metabolism. Proteins placed by automatic annotation (unreviewed entries).

Member: triacylglycerol lipase (EC 3.1.1.3); hormone-sensitive lipase (EC 3.1.1.79). Genes: LOC115211786 (A0A6P7SDU6)
  a triacylglycerol + H2O = a diacylglycerol + a fatty acid + H(+) [RHEA:12044]
  1-(9Z-octadecenoyl)-glycerol + H2O = glycerol + (9Z)-octadecenoate + H(+) [RHEA:38487]
  1,2,3-tri-(9Z-octadecenoyl)-glycerol + H2O = di-(9Z)-octadecenoylglycerol + (9Z)-octadecenoate + H(+) [RHEA:38575]
  1,2-di-(9Z-octadecenoyl)-glycerol + (9Z)-octadecenoate + H(+) = 1,2,3-tri-(9Z-octadecenoyl)-glycerol + H2O [RHEA:38379]
  2-(9Z-octadecenoyl)-glycerol + H2O = glycerol + (9Z)-octadecenoate + H(+) [RHEA:38491]
  2-(5Z,8Z,11Z,14Z-eicosatetraenoyl)-glycerol + H2O = glycerol + (5Z,8Z,11Z,14Z)-eicosatetraenoate + H(+) [RHEA:26132]
  1,2-di-(9Z-octadecenoyl)-glycerol + H2O = (9Z-octadecenoyl)-glycerol + (9Z)-octadecenoate + H(+) [RHEA:38455]
  a diacylglycerol + H2O = a monoacylglycerol + a fatty acid + H(+) [RHEA:32731]
  2,3-di-(9Z)-octadecenoyl-sn-glycerol + H2O = 2-(9Z-octadecenoyl)-glycerol + (9Z)-octadecenoate + H(+) [RHEA:38383]
  1,2-di-(9Z-octadecenoyl)-glycerol + H2O = 2-(9Z-octadecenoyl)-glycerol + (9Z)-octadecenoate + H(+) [RHEA:38659]
  all-trans-retinyl hexadecanoate + H2O = all-trans-retinol + hexadecanoate + H(+) [RHEA:13933]
  cholesteryl (9Z-octadecenoate) + H2O = cholesterol + (9Z)-octadecenoate + H(+) [RHEA:33875]
  1,2-di-(9Z-octadecenoyl)-sn-glycerol + H2O = (9Z-octadecenoyl)-glycerol + (9Z)-octadecenoate + H(+) [RHEA:39935]
  1-O-hexadecyl-2-acetyl-sn-glycerol + H2O = 1-O-hexadecyl-sn-glycerol + acetate + H(+) [RHEA:38563]
  1,3-di-(9Z-octadecenoyl)-glycerol + H2O = 1-(9Z-octadecenoyl)-glycerol + (9Z)-octadecenoate + H(+) [RHEA:39939]
  a monoacylglycerol + H2O = glycerol + a fatty acid + H(+) [RHEA:15245]
Member: triacylglycerol lipase (EC 3.1.1.3); hormone-sensitive lipase (EC 3.1.1.79). Genes: LOC115211786 (A0A7E6ETH9)
  a triacylglycerol + H2O = a diacylglycerol + a fatty acid + H(+) [RHEA:12044]
  1-(9Z-octadecenoyl)-glycerol + H2O = glycerol + (9Z)-octadecenoate + H(+) [RHEA:38487]
  1,2,3-tri-(9Z-octadecenoyl)-glycerol + H2O = di-(9Z)-octadecenoylglycerol + (9Z)-octadecenoate + H(+) [RHEA:38575]
  2-(9Z-octadecenoyl)-glycerol + H2O = glycerol + (9Z)-octadecenoate + H(+) [RHEA:38491]
  1,2-di-(9Z-octadecenoyl)-glycerol + (9Z)-octadecenoate + H(+) = 1,2,3-tri-(9Z-octadecenoyl)-glycerol + H2O [RHEA:38379]
  2-(5Z,8Z,11Z,14Z-eicosatetraenoyl)-glycerol + H2O = glycerol + (5Z,8Z,11Z,14Z)-eicosatetraenoate + H(+) [RHEA:26132]
  a monoacylglycerol + H2O = glycerol + a fatty acid + H(+) [RHEA:15245]
  2,3-di-(9Z)-octadecenoyl-sn-glycerol + H2O = 2-(9Z-octadecenoyl)-glycerol + (9Z)-octadecenoate + H(+) [RHEA:38383]
  1,2-di-(9Z-octadecenoyl)-glycerol + H2O = 2-(9Z-octadecenoyl)-glycerol + (9Z)-octadecenoate + H(+) [RHEA:38659]
  1,2-di-(9Z-octadecenoyl)-glycerol + H2O = (9Z-octadecenoyl)-glycerol + (9Z)-octadecenoate + H(+) [RHEA:38455]
  cholesteryl (9Z-octadecenoate) + H2O = cholesterol + (9Z)-octadecenoate + H(+) [RHEA:33875]
  a diacylglycerol + H2O = a monoacylglycerol + a fatty acid + H(+) [RHEA:32731]
  1-O-hexadecyl-2-acetyl-sn-glycerol + H2O = 1-O-hexadecyl-sn-glycerol + acetate + H(+) [RHEA:38563]
  1,2-di-(9Z-octadecenoyl)-sn-glycerol + H2O = (9Z-octadecenoyl)-glycerol + (9Z)-octadecenoate + H(+) [RHEA:39935]
  1,3-di-(9Z-octadecenoyl)-glycerol + H2O = 1-(9Z-octadecenoyl)-glycerol + (9Z)-octadecenoate + H(+) [RHEA:39939]
  all-trans-retinyl hexadecanoate + H2O = all-trans-retinol + hexadecanoate + H(+) [RHEA:13933]
Member: triacylglycerol lipase (EC 3.1.1.3); hormone-sensitive lipase (EC 3.1.1.79). Genes: LOC115211786 (A0A6P7SDD1)
  a triacylglycerol + H2O = a diacylglycerol + a fatty acid + H(+) [RHEA:12044]
  1-(9Z-octadecenoyl)-glycerol + H2O = glycerol + (9Z)-octadecenoate + H(+) [RHEA:38487]
  1,2,3-tri-(9Z-octadecenoyl)-glycerol + H2O = di-(9Z)-octadecenoylglycerol + (9Z)-octadecenoate + H(+) [RHEA:38575]
  2-(9Z-octadecenoyl)-glycerol + H2O = glycerol + (9Z)-octadecenoate + H(+) [RHEA:38491]
  1,2-di-(9Z-octadecenoyl)-glycerol + (9Z)-octadecenoate + H(+) = 1,2,3-tri-(9Z-octadecenoyl)-glycerol + H2O [RHEA:38379]
  2-(5Z,8Z,11Z,14Z-eicosatetraenoyl)-glycerol + H2O = glycerol + (5Z,8Z,11Z,14Z)-eicosatetraenoate + H(+) [RHEA:26132]
  a diacylglycerol + H2O = a monoacylglycerol + a fatty acid + H(+) [RHEA:32731]
  all-trans-retinyl hexadecanoate + H2O = all-trans-retinol + hexadecanoate + H(+) [RHEA:13933]
  cholesteryl (9Z-octadecenoate) + H2O = cholesterol + (9Z)-octadecenoate + H(+) [RHEA:33875]
  1,2-di-(9Z-octadecenoyl)-glycerol + H2O = (9Z-octadecenoyl)-glycerol + (9Z)-octadecenoate + H(+) [RHEA:38455]
  1,2-di-(9Z-octadecenoyl)-sn-glycerol + H2O = (9Z-octadecenoyl)-glycerol + (9Z)-octadecenoate + H(+) [RHEA:39935]
  a monoacylglycerol + H2O = glycerol + a fatty acid + H(+) [RHEA:15245]
  1,3-di-(9Z-octadecenoyl)-glycerol + H2O = 1-(9Z-octadecenoyl)-glycerol + (9Z)-octadecenoate + H(+) [RHEA:39939]
  2,3-di-(9Z)-octadecenoyl-sn-glycerol + H2O = 2-(9Z-octadecenoyl)-glycerol + (9Z)-octadecenoate + H(+) [RHEA:38383]
  1,2-di-(9Z-octadecenoyl)-glycerol + H2O = 2-(9Z-octadecenoyl)-glycerol + (9Z)-octadecenoate + H(+) [RHEA:38659]
  1-O-hexadecyl-2-acetyl-sn-glycerol + H2O = 1-O-hexadecyl-sn-glycerol + acetate + H(+) [RHEA:38563]
